One subsystem of Path2Models BMID000000141456, a genome-scale metabolic model of Aspergillus clavatus (strain ATCC 1007 / CBS 513.65 / DSM 816 / NCTC 3887 / NRRL 1): 25 reactions and 23 genes.
The model assigns no subsystems; reactions are grouped by the KEGG pathway of their KEGG reaction, so a group may be only a fragment of its pathway. Arrows are two-way because the pipeline did not curate directions.

reaction | equation | compartment | EC | gene rule | PMID
alpha-D-Glucose 1-phosphate 1,6-phosphomutase | alpha-D-glucose 6-phosphate(2-) <=> alpha-D-glucose 1-phosphate(2-) | intracellular | 5.4.2.10, 5.4.2.2, 5.4.2.5, 5.4.2.6, 5.4.2.8 | pgmA [ACLA_039720] or ACLA_092700 | -
UTP:alpha-D-glucose-1-phosphate uridylyltransferase | H(+) + diphosphate(3-) + UDP-D-glucose(2-) <=> H(+) + UTP (3-) + alpha-D-glucose 1-phosphate(2-) | intracellular | 2.7.7.9 | ugp1 [ACLA_065720] | -
UDP-glucose:alpha-D-galactose-1-phosphate uridylyltransferase | alpha-D-galactose 1-phosphate(2-) + UDP-D-glucose(2-) <=> alpha-D-glucose 1-phosphate(2-) + UDP-alpha-D-galactose | intracellular | 2.7.7.12 | ACLA_070490 | -
UDP-glucose 4-epimerase | UDP-D-glucose(2-) <=> UDP-alpha-D-galactose | intracellular | 5.1.3.2 | ACLA_013760 or ACLA_035830 | -
UTP:alpha-D-galactose-1-phosphate uridylyltransferase | H(+) + diphosphate(3-) + UDP-alpha-D-galactose <=> H(+) + UTP (3-) + alpha-D-galactose 1-phosphate(2-) | intracellular | 2.7.7.10 | ACLA_070490 | -
ATP:D-galactose 1-phosphotransferase | H(+) + alpha-D-galactose 1-phosphate(2-) + ADP <=> ATP + D-galactopyranose | intracellular | 2.7.1.6 | ACLA_038170 | -
R03634 | raffinose + D-galactopyranose <=> stachyose + H2O | intracellular | 3.2.1.22 | ACLA_003130 or aglA [ACLA_016820] or ACLA_044560 or ACLA_044620 | -
Stachyose fructohydrolase | stachyose + H2O <=> beta-D-fructofuranose + manninotriose | intracellular | 3.2.1.26 | ACLA_094550 | -
R05549 | melibiose + D-galactopyranose <=> manninotriose + H2O | intracellular | 3.2.1.22 | ACLA_003130 or aglA [ACLA_016820] or ACLA_044560 or ACLA_044620 | -
sucrose glucohydrolase | sucrose + H2O <=> beta-D-fructofuranose + D-glucopyranose | intracellular | 3.2.1.10, 3.2.1.20, 3.2.1.26, 3.2.1.48 | ACLA_008120 or agdC [ACLA_019300] or ACLA_049370 or ACLA_059930 | -
Raffinose fructohydrolase | H2O + raffinose <=> melibiose + beta-D-fructofuranose | intracellular | 3.2.1.26 | ACLA_094550 | -
melibiose galactohydrolase | melibiose + H2O <=> D-glucopyranose + D-galactopyranose | intracellular | 3.2.1.20, 3.2.1.22 | ACLA_003130 or aglA [ACLA_016820] or ACLA_044560 or ACLA_044620 | -
Raffinose galactohydrolase | H2O + raffinose <=> sucrose + D-galactopyranose | intracellular | 3.2.1.22 | ACLA_003130 or aglA [ACLA_016820] or ACLA_044560 or ACLA_044620 | -
Galactosylglycerol galactohydrolase | H2O + 3-beta-D-galactosyl-sn-glycerol <=> alditol + D-galactopyranose | intracellular | 3.2.1.22 | ACLA_003130 or aglA [ACLA_016820] or ACLA_044560 or ACLA_044620 | -
Epimelibiose galactohydrolase | H2O + Epimelibiose <=> D-mannopyranose + D-galactopyranose | intracellular | 3.2.1.22 | ACLA_003130 or aglA [ACLA_016820] or ACLA_044560 or ACLA_044620 | -
Melibiitol galactohydrolase | H2O + 1-O-β-D-glucopyranosyl-D-mannitol <=> D-glucitol + D-galactopyranose | intracellular | 3.2.1.22 | ACLA_003130 or aglA [ACLA_016820] or ACLA_044560 or ACLA_044620 | -
3-O-alpha-D-Galactosyl-1D-myo-inositol galactohydrolase | H2O + alpha-D-galactosyl-(1->3)-1D-myo-inositol <=> myo-inositol + D-galactopyranose | intracellular | 3.2.1.22 | ACLA_003130 or aglA [ACLA_016820] or ACLA_044560 or ACLA_044620 | -
D-Galactose:oxygen 6-oxidoreductase | H2O + dioxygen + D-galactopyranose <=> H(+) + D-galactonate + hydrogen peroxide | intracellular | 1.1.3.9 | ACLA_076740 | -
D-Galactonate hydro-lyase | D-galactonate <=> 2-dehydro-3-deoxy-D-galactonate + H2O | intracellular | 4.2.1.6 | ACLA_029150 | -
UTP:D-Tagatose 6-phosphate 1-phosphotransferase | 2 H(+) + D-tagatose 1,6-bisphosphate + UDP <=> UTP (3-) + D-tagatofuranose 6-phosphate(2-) | intracellular | 2.7.1.11 | ACLA_078110 | -
ATP:D-tagatose-6-phosphate 1-phosphotransferase | H(+) + D-tagatose 1,6-bisphosphate + ADP <=> ATP + D-tagatofuranose 6-phosphate(2-) | intracellular | 2.7.1.11, 2.7.1.144, 2.7.1.145, 2.7.1.56 | ACLA_078110 | -
CTP:D-Tagatose 6-phosphate 1-phosphotransferase | 2 H(+) + D-tagatose 1,6-bisphosphate + CDP <=> CTP(3-) + D-tagatofuranose 6-phosphate(2-) | intracellular | 2.7.1.11 | ACLA_078110 | -
ITP:D-Tagatose 6-phosphate 1-phosphotransferase | 2 H(+) + D-tagatose 1,6-bisphosphate + IDP <=> ITP(3-) + D-tagatofuranose 6-phosphate(2-) | intracellular | 2.7.1.11 | ACLA_078110 | -
ATP:alpha-D-glucose 6-phosphotransferase | H(+) + alpha-D-glucose 6-phosphate(2-) + ADP <=> ATP + alpha-D-glucose | intracellular | 2.7.1.1, 2.7.1.2 | ACLA_005730 or ACLA_068420 or hxkB [ACLA_096650] or glkA [ACLA_098220] | -
alpha-D-Glucose 6-phosphate phosphohydrolase | H2O + alpha-D-glucose 6-phosphate(2-) <=> phosphate + alpha-D-glucose | intracellular | 3.1.3.9 | ACLA_005730 or ACLA_068420 or hxkB [ACLA_096650] or glkA [ACLA_098220] | -

Subsystem: Galactose metabolism